One subsystem of AGORA2 Coprococcus eutactus ERR1022301, a genome-scale metabolic model of Coprococcus eutactus ERR1022301, version 2.01: 20 reactions and 16 genes.

1. 4-amino-4-deoxychorismate synthase, EC 2.6.1.85
   chorismate + L-glutamine → 4-amino-4-deoxychorismate + L-glutamate  (cytosol)
   Genes: ERR1022301.contigs.RAST.CDS.1748 or ERR1022301.contigs.RAST.CDS.2001 or ERR1022301.contigs.RAST.CDS.1749
   MetaNetX MNXR30623

2. 4-aminobenzoate synthase, EC 4.1.3.38
   4-amino-4-deoxychorismate → 4-Aminobenzoate + H+ + Pyruvate  (cytosol)
   Genes: ERR1022301.contigs.RAST.CDS.1750
   MetaNetX MNXR467

3. dihydropteroate synthase, EC 2.5.1.15
   2-Amino-4-hydroxy-6-hydroxymethyl-7,8-dihydropteridine + 4-Aminobenzoate → Dihydropteroate + H2O  (cytosol)
   Genes: ERR1022301.contigs.RAST.CDS.2598
   MetaNetX MNXR1587

4. dihydrofolate synthase, EC 6.3.2.12
   ATP + Dihydropteroate + L-glutamate → ADP + 7,8-Dihydrofolate + H+ + phosphate  (cytosol)
   Genes: (ERR1022301.contigs.RAST.CDS.1240 or ERR1022301.contigs.RAST.CDS.2600) and (ERR1022301.contigs.RAST.CDS.1240 or ERR1022301.contigs.RAST.CDS.2600)
   MetaNetX MNXR32670

5. dihydrofolate reductase, EC 1.5.1.3
   7,8-Dihydrofolate + NADP+ ⇌ Folate + NADPH  (cytosol)
   Genes: ERR1022301.contigs.RAST.CDS.1416
   MetaNetX MNXR2269

6. Dihydrofolate Reductase, EC 1.5.1.3
   7,8-Dihydrofolate + H+ + NADPH ⇌ NADP+ + 5,6,7,8-Tetrahydrofolate  (cytosol)
   Genes: ERR1022301.contigs.RAST.CDS.1416
   Rhea 15012; KEGG R00939; MetaNetX MNXR97401

7. TetrahydrofolateL-glutamate gamma-ligase (ADP-forming), EC 6.3.2.17
   ATP + L-glutamate + 5,6,7,8-Tetrahydrofolate → ADP + H+ + phosphate + Tetrahydrofolyl-[Glu](2)  (cytosol)
   Genes: (ERR1022301.contigs.RAST.CDS.2600 or ERR1022301.contigs.RAST.CDS.1240) and (ERR1022301.contigs.RAST.CDS.1240 or ERR1022301.contigs.RAST.CDS.2600)
   MetaNetX MNXR82872

8. Formate-Tetrahydrofolate Ligase, EC 6.3.2.17
   ATP + Formate + 5,6,7,8-Tetrahydrofolate → 10-Formyltetrahydrofolate + ADP + phosphate  (cytosol)
   Genes: ERR1022301.contigs.RAST.CDS.2843
   MetaNetX MNXR2319

9. Folylpolyglutamate Synthetase (10Fthf), EC 6.3.2.17
   10-Formyltetrahydrofolate + ATP + 4 L-glutamate → 10-formyltetrahydrofolate-[Glu](5) + ADP + 3 H2O + H+ + phosphate  (cytosol)
   Genes: (ERR1022301.contigs.RAST.CDS.1240 or ERR1022301.contigs.RAST.CDS.2600) and (ERR1022301.contigs.RAST.CDS.2600 or ERR1022301.contigs.RAST.CDS.1240)
   MetaNetX MNXR81305

10. Methenyltetrahydrofolate Cyclohydrolase, EC 3.5.4.9
   H2O + 5,10-Methenyltetrahydrofolate ⇌ 10-Formyltetrahydrofolate + H+  (cytosol)
   Genes: ERR1022301.contigs.RAST.CDS.2843 or (ERR1022301.contigs.RAST.CDS.2842 and ERR1022301.contigs.RAST.CDS.2842)
   Rhea 23703; KEGG R01655; MetaNetX MNXR101748

11. dihydropteroate synthase, EC 2.5.1.15
   2-Amino-4-hydroxy-6-hydroxymethyl-7,8-dihydropteridine diphosphate + 4-Aminobenzoate → Dihydropteroate + Diphosphate  (cytosol)
   Genes: ERR1022301.contigs.RAST.CDS.2598
   MetaNetX MNXR69004

12. alkaline phosphatase (Dihydroneopterin), EC 3.1.3.1
   7,8-dihydroneopterin 3-triphosphate(4-) + 3 H2O → Dihydroneopterin + 2 H+ + 3 phosphate  (cytosol)
   Genes: ERR1022301.contigs.RAST.CDS.2599
   MetaNetX MNXR603

13. 5-Formethyltetrahydrofolate Cyclo-Ligase, EC 6.3.3.2
   5-formyltetrahydrofolate(2-) + ATP → ADP + 5,10-Methenyltetrahydrofolate + phosphate  (cytosol)
   Genes: ERR1022301.contigs.RAST.CDS.2785
   Rhea 10491; KEGG R02301; MetaNetX MNXR99668

14. Methylenetetrahydrofolate Dehydrogenase (NADP), EC 1.5.1.5
   5,10-Methylenetetrahydrofolate + NADP+ ⇌ 5,10-Methenyltetrahydrofolate + NADPH  (cytosol)
   Genes: ERR1022301.contigs.RAST.CDS.2842 and ERR1022301.contigs.RAST.CDS.2842
   Rhea 22815; KEGG R01220; MetaNetX MNXR101749

15. 2-amino-4-hydroxy-6-hydroxymethyldihydropteridine diphosphokinase, EC 2.7.6.3
   2-Amino-4-hydroxy-6-hydroxymethyl-7,8-dihydropteridine + ATP → 2-Amino-4-hydroxy-6-hydroxymethyl-7,8-dihydropteridine diphosphate + AMP + H+  (cytosol)
   Genes: ERR1022301.contigs.RAST.CDS.2597
   MetaNetX MNXR55638

16. methylenetetrahydrofolate reductase NADPH2, EC 1.5.1.20
   5-Methyltetrahydrofolate + NADP+ ⇌ 2 H+ + 5,10-Methylenetetrahydrofolate + NADPH  (cytosol)
   Genes: ERR1022301.contigs.RAST.CDS.834 or ERR1022301.contigs.RAST.CDS.1836
   MetaNetX MNXR3645

17. GTP 7, 8-8, 9-Dihydrolase, EC 3.5.4.16
   GTP + H2O → Formamidopyrimidine nucleoside triphosphate  (cytosol)
   Genes: ERR1022301.contigs.RAST.CDS.2369
   MetaNetX MNXR2834

18. Formamidopyrimidine Nucleoside Triphosphate 7, 8-8, 9-Dihydrolase, EC 3.5.4.16
   Formamidopyrimidine nucleoside triphosphate + H2O → 2,5-Diaminopyrimidine nucleoside triphosphate + Formate + H+  (cytosol)
   Genes: ERR1022301.contigs.RAST.CDS.2369
   MetaNetX MNXR85297

19. GTP 7, 8-8, 9-Dihydrolase, EC 3.5.4.16
   2,5-Diaminopyrimidine nucleoside triphosphate → 2,5-Diamino-6-(5-triphosphoryl-3,4-trihydroxy-2-oxopentyl)- amino-4-oxopyrimidine  (cytosol)
   Genes: ERR1022301.contigs.RAST.CDS.2369
   MetaNetX MNXR74388

20. 2-Amino-4-Hydroxy-6- (Erythro-1, 2, 3-Trihydroxypropyl) Dihydropteridine Triphosphate 7, 8-8, 9-Dihydrolase, EC 3.5.4.16
   7,8-dihydroneopterin 3-triphosphate(4-) + H2O → 2,5-Diamino-6-(5-triphosphoryl-3,4-trihydroxy-2-oxopentyl)- amino-4-oxopyrimidine  (cytosol)
   Genes: ERR1022301.contigs.RAST.CDS.2369
   MetaNetX MNXR74304

Subsystem: Folate metabolism